Nitrate reduction (assimilation) in Halomonas ventosae

Class: Nitrogen metabolism. Proteins placed by automatic annotation (unreviewed entries).

Other members. Genes: BCL64_102275 (A0A2T0VRR4)
